Protein modification > phosphorylation > TKL protein kinase superfamily > G-Lectin protein kinase families > protein kinase (SD-1)
Digitaria exilis, MapMan bin assignment (PLAZA 5.0)

Identifier: 18.4.1.24.1
Parent bin: Protein modification > phosphorylation > TKL protein kinase superfamily > G-Lectin protein kinase families

Genes assigned to this bin (13):
- Dexi2A01G0010200
- Dexi2B01G0009550
- Dexi2B01G0023850
- Dexi2B01G0028540
- Dexi2B01G0028560
- Dexi5A01G0029250
- Dexi5B01G0029440
- Dexi7A01G0019990
- Dexi7B01G0020680
- Dexi7B01G0020720
- Dexi7B01G0020760
- Dexi7B01G0020770
- Dexi7B01G0020790
